A KEGG organism pathway
Organism: Thiothrix winogradskyi (Prokaryotes > Bacteria > other Gammaproteobacteria > Thiothrix)
Derived from the reference map by orthology, which does not show that the pathway is active here.

Genes
* L2Y54_07735: RNA pyrophosphohydrolase [K08311; EC 3.6.1.-]
* L2Y54_15285: Rne/Rng family ribonuclease [K08300; EC 3.1.26.12]
* L2Y54_16790: DEAD/DEAH box helicase [K03732; EC 5.6.2.7]
* eno (L2Y54_12835): phosphopyruvate hydratase [K01689; EC 4.2.1.11]
* pnp (L2Y54_17010): polyribonucleotide nucleotidyltransferase [K00962; EC 2.7.7.8]
* L2Y54_13195: DEAD/DEAH box helicase [K11927; EC 5.6.2.7]
* rnr (L2Y54_12180): ribonuclease R [K12573; EC 3.1.13.1]
* L2Y54_20880: DEAD/DEAH box helicase [K05592; EC 5.6.2.7]
* recQ (L2Y54_21230): DNA helicase RecQ [K03654; EC 5.6.2.4]
* rho (L2Y54_00470): transcription termination factor Rho [K03628]
* dnaK (L2Y54_17050): molecular chaperone DnaK [K04043]
* groL (L2Y54_12265): chaperonin GroEL [K04077; EC 5.6.1.7]
* hfq (L2Y54_00460): RNA chaperone Hfq [K03666]
* ppk1 (L2Y54_19505): polyphosphate kinase 1 [K00937; EC 2.7.4.1]
* ppk2 (L2Y54_02360): polyphosphate kinase 2 [K22468; EC 2.7.4.34]
* ppk2 (L2Y54_13705): polyphosphate kinase 2 [K22468; EC 2.7.4.34]
* pcnB (L2Y54_19565): polynucleotide adenylyltransferase PcnB [K00970; EC 2.7.7.19]

Name of this pathway: RNA degradation - Thiothrix winogradskyi
KEGG pathway twn03018
Class: Genetic Information Processing > Folding, sorting and degradation

The correct processing, quality control and turnover of cellular RNA molecules are critical to many aspects in the expression of genetic information. In eukaryotes, two major pathways of mRNA decay exist and both pathways are initiated by poly(A) shortening of the mRNA. In the 5' to 3' pathway, this is followed by decapping which then permits the 5' to 3' exonucleolytic degradation of transcripts. In the 3' to 5' pathway, the exosome, a large multisubunit complex, plays a key role. The exosome exists in archaeal cells, too. In bacteria, endoribonuclease E, a key enzyme involved in RNA decay and processing, organizes a protein complex called degradosome. RNase E or R interacts with the phosphate-dependent exoribonuclease polynucleotide phosphorylase, DEAD-box helicases, and additional factors in the RNA-degrading complex.
